EMBL GEMs Luteibacter yeojuensis SU11: Glutamate metabolism
Organism: Luteibacter yeojuensis SU11
4 reactions and 6 genes.
The model file names no subsystems; reactions are grouped by the subsystem or pathway that their identifiers have in BiGG, VMH, KEGG or MetaCyc, so a group may be only a fragment of its pathway.

1. Glutamine synthetase, EC 6.3.1.2
   ATP + L-Glutamate + Ammonium → ADP + L-Glutamine + H+ + Phosphate  (cytosol)
   Genes: WP_045828880.1

2. Glutaminase, EC 6.3.5.5
   L-Glutamine + H2O → L-Glutamate + Ammonium  (cytosol)
   Genes: WP_045830250.1 or WP_084621193.1

3. Glutamate Decarboxylase, EC 4.1.1.15
   L-Glutamate + H+ → 4-Aminobutanoate + CO2  (cytosol)
   Genes: WP_045830773.1

4. Glutamate synthase (NADPH), EC 1.4.1.13
   2-Oxoglutarate + L-Glutamine + H+ + NADPH → 2 L-Glutamate + NADP+  (cytosol)
   Genes: WP_045828366.1 and WP_045828367.1

Genes: WP_045828880.1, WP_045830773.1, WP_045830250.1, WP_084621193.1, WP_045828366.1, WP_045828367.1